Organism: Mycetocola reblochoni REB411. Proteins placed by automatic annotation (unreviewed entries).

Member: glycerol-3-phosphate dehydrogenase [NAD(P)(+)] (EC 1.1.1.94); glycerol-3-phosphate dehydrogenase (NAD(+)) (EC 1.1.1.8). Genes: gpsA (FM119_06460, A0A1R4JB67)
  sn-glycerol 3-phosphate + NAD(+) = dihydroxyacetone phosphate + NADH + H(+) [RHEA:11092]
  sn-glycerol 3-phosphate + NADP(+) = dihydroxyacetone phosphate + NADPH + H(+) [RHEA:11096]

Pathway: glycerophospholipid metabolism (membrane lipid metabolism) in Mycetocola reblochoni REB411.
